FAD biosynthesis in Altererythrobacter ishigakiensis

Class: Cofactor biosynthesis. Proteins placed by automatic annotation (unreviewed entries).

Sub-pathway: FAD from FMN
Step 1 of 1: FAD synthase (EC 2.7.7.2); riboflavin kinase (EC 2.7.1.26). Genes: JN10_0208 (A0A562USK0)
  FMN + ATP + H(+) = FAD + diphosphate [RHEA:17237]
  riboflavin + ATP = FMN + ADP + H(+) [RHEA:14357]
